Cell cycle organisation > mitosis and meiosis > chromosome segregation
Beta vulgaris, MapMan bin assignment (PLAZA 5.0)

Identifier: 13.3.2
Parent bin: Cell cycle organisation > mitosis and meiosis
Child terms with annotated genes: Cell cycle organisation > mitosis and meiosis > chromosome segregation > centromere assembly and maintenance (4); Cell cycle organisation > mitosis and meiosis > chromosome segregation > kinetochore proteins (6); Cell cycle organisation > mitosis and meiosis > chromosome segregation > microtubule destabilizing motor protein (Kinesin-13) (3)

Cell cycle organisation > mitosis and meiosis > chromosome segregation > centromere assembly and maintenance (4):
EL10Ac8g18570, EL10Ac4g09929, EL10Ac4g09863, EL10Ac4g07562

Cell cycle organisation > mitosis and meiosis > chromosome segregation > kinetochore proteins (6):
EL10Ac2g02703, EL10Ac5g12510, EL10Ac9g20981, EL10Ac9g21986, EL10Ac5g10692, EL10Ac2g02673

Cell cycle organisation > mitosis and meiosis > chromosome segregation > microtubule destabilizing motor protein (Kinesin-13) (3):
EL10Ac3g06608, EL10Ac8g18500, EL10Ac9g22015
